Organism: Chara braunii
Source: MapMan bin assignment (PLAZA 5.0)

Perception and signal transduction (3):
CBR_g19697 CBR_g38451 CBR_g39692

Transport (7):
CBR_g24086, CBR_g29961, CBR_g29962, CBR_g41200, CBR_g50423, CBR_g50425, CBR_g84230

MapMan bin: Phytohormone action > auxin
Identifier: 11.2
Parent bin: Phytohormone action
Child terms with annotated genes: Phytohormone action > auxin > perception and signal transduction (3); Phytohormone action > auxin > transport (7)
